EMBL GEMs Bacillus sporothermodurans B4102: Arginine and proline metabolism
Organism: Bacillus sporothermodurans B4102
24 reactions and 23 genes.
The model file names no subsystems; reactions are grouped by the subsystem or pathway that their identifiers have in BiGG, VMH, KEGG or MetaCyc, so a group may be only a fragment of its pathway.

- N2-Acetyl-L-ornithine + H2O => Acetate + Ornithine in the cytosol. Acetylornithine deacetylase (EC 3.5.1.16), no gene assigned.
- Carbamoyl phosphate + Ornithine <=> L-Citrulline + H+ + Phosphate in the cytosol. Ornithine carbamoyltransferase (EC 2.1.3.3), encoded by argF [WP_066233410_1].
- L-Aspartate + ATP + L-Citrulline => AMP + N(omega)-(L-Arginino)succinate + H+ + Diphosphate in the cytosol. Argininosuccinate synthase (EC 6.3.4.5), encoded by B5V89_RS17455 [WP_066233413_1].
- N(omega)-(L-Arginino)succinate <=> L-Arginine + Fumarate in the cytosol. Argininosuccinate lyase (EC 4.3.2.1), encoded by argH [WP_066228154_1] or WP_066233416.1.
- L-Arginine + H+ => Agmatine + CO2 in the cytosol. Arginine decarboxylase (EC 4.1.1.19), encoded by WP_066232149.1.
- Agmatine + H2O => Putrescine + Urea in the cytosol. Agmatinase (EC 3.5.3.11), encoded by WP_066235191.1.
- 2-Oxoglutarate + Putrescine => 4-Aminobutanal + L-Glutamate in the cytosol. Putrescine Transaminase (EC 2.6.1.82), no gene assigned.
- 4-Aminobutanal + H2O + NAD+ => 4-Aminobutanoate + 2 H+ + NADH in the cytosol. Aminobutyraldehyde dehydrogenase (EC 1.2.1.3), encoded by B5V89_RS08680 [WP_066229754_1].
- 4-Aminobutanoate + 2-Oxoglutarate => L-Glutamate + Succinic semialdehyde in the cytosol. 4-aminobutyrate transaminase (EC 2.6.1.19), encoded by B5V89_RS17435 [WP_066233403_1].
- Acetyl-CoA + L-Glutamate => N-Acetyl-L-glutamate + CoA + H+ in the cytosol. N-acetylglutamate synthase (EC 2.3.1.1), encoded by WP_084347749.1.
- N-Acetyl-L-glutamate + ATP => N-Acetyl-L-glutamyl 5-phosphate + ADP in the cytosol. Acetylglutamate kinase (EC 2.7.2.8), encoded by argB [WP_066233400_1].
- N-Acetyl-L-glutamate 5-semialdehyde + NADP+ + Phosphate <=> N-Acetyl-L-glutamyl 5-phosphate + H+ + NADPH in the cytosol. N-acetyl-g-glutamyl-phosphate reductase (EC 1.2.1.38), encoded by WP_066233561.1.
- N2-Acetyl-L-ornithine + 2-Oxoglutarate <=> N-Acetyl-L-glutamate 5-semialdehyde + L-Glutamate in the cytosol. Acetylornithine transaminase (EC 2.6.1.11), encoded by B5V89_RS17435 [WP_066233403_1].
- H2O + NAD+ + Succinic semialdehyde => 2 H+ + NADH + Succinate in the cytosol. Succinate-semialdehyde dehydrogenase (NAD) (EC 1.2.1.24), encoded by WP_066228014.1.
- H2O + NADP+ + Succinic semialdehyde => 2 H+ + NADPH + Succinate in the cytosol. Succinate-semialdehyde dehydrogenase (NADP) (EC 1.2.1.79), encoded by WP_066228014.1.
- S-Adenosylmethioninamine + Putrescine => 5-Methylthioadenosine + H+ + Spermidine in the cytosol. Spermidine synthase (EC 2.5.1.16), encoded by WP_066235193.1.
- 5-Methylthioadenosine + H2O => 5-Methylthio-D-ribose + Adenine in the cytosol. Methylthioadenosine nucleosidase (EC 3.2.2.9), encoded by WP_066227360.1.
- 2-Oxoglutarate + Ornithine => L-Glutamate + L-Glutamate 5-semialdehyde in the cytosol. Ornithine transaminase (EC 2.6.1.13), encoded by B5V89_RS09725 [WP_066234263_1].
- L-Glutamate 5-semialdehyde => 1-Pyrroline-5-carboxylate + H+ + H2O in the cytosol. L-glutamate 5-semialdehyde dehydratase (spontaneous), spontaneous (no gene).
- 1-Pyrroline-5-carboxylate + 2 H2O + NAD+ => L-Glutamate + H+ + NADH in the cytosol. 1-pyrroline-5-carboxylate dehydrogenase (EC 1.5.1.12), encoded by pruA [WP_066234266_1].
- 1-Pyrroline-5-carboxylate + 2 H+ + NADPH => NADP+ + L-Proline in the cytosol. Pyrroline-5-carboxylate reductase (EC 1.5.1.2), encoded by comER [WP_066227417_1] or WP_066234574.1.
- FAD + L-Proline => 1-Pyrroline-5-carboxylate + FADH2 + H+ in the cytosol. Proline dehydrogenase (EC 1.5.99.8), encoded by B5V89_RS00935 [WP_066235455_1].
- S-Adenosyl-L-methionine + H+ => S-Adenosylmethioninamine + CO2 in the cytosol. Adenosylmethionine decarboxylase (EC 4.1.1.50), encoded by speD [WP_066226994_1] or WP_066229296.1.
- 2 ATP + L-Glutamine + H2O + Bicarbonate => 2 ADP + Carbamoyl phosphate + L-Glutamate + 2 H+ + Phosphate in the cytosol. Carbamoyl-phosphate synthase (glutamine-hydrolysing) (EC 6.3.5.5), encoded by B5V89_RS17440 [WP_066233405_1] and WP_066233407.1.